Organism: Striga asiatica. Proteins placed by automatic annotation (unreviewed entries).

Sub-pathway: L-methionine from S-methyl-5-thio-alpha-D-ribose 1-phosphate
Step 1 of 6: S-methyl-5-thioribose-1-phosphate isomerase (EC 5.3.1.23). Genes: STAS_12396 (A0A5A7PVD7)
  5-(methylsulfanyl)-alpha-D-ribose 1-phosphate = 5-(methylsulfanyl)-D-ribulose 1-phosphate [RHEA:19989]
Step 3 of 6: acireductone synthase (EC 3.1.3.77); methylthioribulose 1-phosphate dehydratase (EC 4.2.1.109). Genes: STAS_31410 (A0A5A7R8G4)
  5-methylsulfanyl-2,3-dioxopentyl phosphate + H2O = 1,2-dihydroxy-5-(methylsulfanyl)pent-1-en-3-one + phosphate [RHEA:21700]
  5-(methylsulfanyl)-D-ribulose 1-phosphate = 5-methylsulfanyl-2,3-dioxopentyl phosphate + H2O [RHEA:15549]
Step 5 of 6: acireductone dioxygenase (Ni(2+)-requiring) (EC 1.13.11.53); acireductone dioxygenase (Fe(2+)-requiring) (EC 1.13.11.54). Genes: STAS_10446 (A0A5A7PMV4), STAS_10448 (A0A5A7PN95)
  1,2-dihydroxy-5-(methylsulfanyl)pent-1-en-3-one + O2 = 3-(methylsulfanyl)propanoate + CO + formate + 2 H(+) [RHEA:14161]
  1,2-dihydroxy-5-(methylsulfanyl)pent-1-en-3-one + O2 = 4-methylsulfanyl-2-oxobutanoate + formate + 2 H(+) [RHEA:24504]

Pathway: L-methionine biosynthesis via salvage pathway (amino-acid biosynthesis) in Striga asiatica.
